Organism: Thellungiella parvula
Source: PlantRegMap
Method: promoter motif matches that lie in conserved elements or pass the FunTFBS conservation filter

Targets with a functional binding site (FunTFBS) (50):
Tp6g30690 Tp7g12060 Tp3g03470 Tp6g35590 Tp6g02670 Tp2g27810 Tp2g25610 Tp1g38820 Tp1g27560 Tp5g30210 Tp6g37310 Tp1g03380 Tp7g27200 Tp3g31520 Tp4g17410 Tp7g33660 Tp3g13750 Tp6g37320 Tp7g31780 Tp1g00590 Tp7g28060 Tp5g04850 Tp5g24840 Tp7g29380 Tp1g22900
Tp2g28220 Tp3g17200 Tp2g25090 Tp6g16340 Tp7g36090 Tp2g22640 Tp5g34800 Tp1g00350 Tp1g01640 Tp7g23040 Tp3g28850 Tp2g01020 Tp3g11950 Tp7g35320 Tp7g36530 Tp3g32410 Tp2g18590 Tp6g14650 Tp4g23120 Tp4g21860 Tp6g33300 Tp3g33910 Tp6g36340 Tp2g16540 Tp5g27230

Targets with a motif in a conserved element (125):
Tp2g14280, Tp2g16880, Tp6g26550, Tp1g36480, Tp1g36650, Tp7g01370, Tp7g23720, Tp7g23050, Tp4g20300, Tp7g32940, Tp2g12220, Tp7g16170, Tp4g28630, Tp6g24440, Tp4g04380, Tp4g15620, Tp7g36180, Tp1g16580, Tp3g22330, Tp1g11550, Tp1g27150, Tp6g18570, Tp4g22260, Tp5g29360, Tp7g25020,
Tp7g19590, Tp6g37210, Tp3g18360, Tp6g25200, Tp1g07000, Tp7g25370, Tp2g13500, Tp1g02430, Tp2g18830, Tp3g00560, Tp1g22570, Tp7g18530, Tp5g34620, Tp2g25560, Tp6g24450, Tp1g16350, Tp2g15140, Tp5g23850, Tp3g01580, Tp4g10180, Tp7g23340, Tp7g26600, Tp6g39650, Tp4g18960, Tp6g25220,
Tp5g08060, Tp3g08690, Tp5g27000, Tp4g02340, Tp5g00420, Tp6g34300, Tp3g21930, Tp4g28080, Tp1g03920, Tp3g27980, Tp2g16340, Tp3g09930, Tp2g30770, Tp2g22340, Tp4g28910, Tp7g15040, Tp6g33540, Tp1g04850, Tp2g00840, Tp1g21210, Tp5g31170, Tp1g40860, Tp1g41840, Tp5g22410, Tp2g15620,
Tp5g35170, Tp1g10990, Tp6g34250, Tp3g10410, Tp4g11710, Tp6g29800, Tp4g27410, Tp3g33710, Tp7g00390, Tp7g26310, Tp1g19200, Tp6g13470, Tp4g22480, Tp5g11720, Tp3g31930, Tp5g31290, Tp6g38190, Tp3g06940, Tp7g22850, Tp6g35140, Tp1g35240, Tp4g27120, Tp3g10250, Tp6g23970, Tp6g29770,
Tp7g29410, Tp5g34610, Tp5g27060, Tp3g12700, Tp3g08070, Tp6g30230, Tp7g37430, Tp5g24110, Tp3g17260, Tp5g16230, Tp6g23720, Tp1g02920, Tp1g40580, Tp7g25070, Tp7g36450, Tp6g07370, Tp5g14930, Tp5g30080, Tp1g33520, Tp1g04680, Tp5g02810, Tp2g12580, Tp5g21560, Tp6g21320, Tp1g12750

Regulon: Tp5g22190 targets
